Biotin metabolism in Achromobacter insuavis AXX A
Subsystem of AGORA2 Achromobacter insuavis AXX A, a genome-scale metabolic model of Achromobacter insuavis AXX A, version 2.01. It holds 8 reactions and 10 genes.

reaction | equation | compartment | EC | gene rule | PMID
AOXSr: 8-amino-7-oxononanoate synthase | L-alanine + H+ + Pimeloyl-CoA ⇌ 8-Amino-7-oxononanoate + CO2 + CoA | cytosol | 2.3.1.47 | - | -
AMAOTr: adenosylmethionine-8-amino-7-oxononanoate transaminase | 8-Amino-7-oxononanoate + S-Adenosyl-L-methionine ⇌ S-Adenosyl-4-methylthio-2-oxobutanoate + 7,8-Diaminononanoate | cytosol | 2.6.1.62 | 1003200.3.3941.peg or 1003200.3.462.peg | -
DBTS: dethiobiotin synthase | ATP + CO2 + 7,8-Diaminononanoate → ADP + Dethiobiotin + 3 H+ + phosphate | cytosol | 6.3.3.3 | 1003200.3.464_3.peg | -
BTS4: Biotin synthase | S-Adenosyl-L-methionine + Dethiobiotin + Sulfur → Biotin + 5-Deoxyadenosine + H+ + L-methionine | cytosol | 2.8.1.6 | 1003200.3.828.peg | -
BSORx: Biotin sulfoxide reductase | d-biotin d-sulfoxide + H+ + NADH → Biotin + H2O + NAD+ | cytosol | 1.-.-.- | Achromobacter_insuavis_AXX_A__.RAST.CDS.1205 or Achromobacter_insuavis_AXX_A__.RAST.CDS.1095 | -
BSORy: Biotin sulfoxide reductase | d-biotin d-sulfoxide + H+ + NADPH → Biotin + H2O + NADP+ | cytosol | 1.-.-.- | Achromobacter_insuavis_AXX_A__.RAST.CDS.1205 or Achromobacter_insuavis_AXX_A__.RAST.CDS.1095 | -
BTNCLi: biotin-carboxyl-carrier-protein:carbon-dioxide ligase (ADP-forming) | Holocarboxylase (biotin covalent bound to Lys residue of apoC) + ATP + Bicarbonate → ADP + Carboxybiotin-carboxyl-carrier protein + H+ + phosphate | cytosol | - | unknown gene and (Achromobacter_insuavis_AXX_A__.RAST.CDS.2764 or Achromobacter_insuavis_AXX_A__.RAST.CDS.2348) and unknown gene and Achromobacter_insuavis_AXX_A__.RAST.CDS.2763 | -
MALCOAMT: Malonyl-CoA methyltransferase BioC | S-Adenosyl-L-methionine + Malonyl-CoA → S-Adenosyl-L-homocysteine + Malonyl-CoA methyl ester | cytosol | 2.1.1.197 | 1003200.3.1661_3.peg or 1003200.3.464_3.peg | -

Genes: 1003200.3.3941.peg, 1003200.3.462.peg, Achromobacter_insuavis_AXX_A__.RAST.CDS.1205, Achromobacter_insuavis_AXX_A__.RAST.CDS.1095, Achromobacter_insuavis_AXX_A__.RAST.CDS.2764, Achromobacter_insuavis_AXX_A__.RAST.CDS.2348, Achromobacter_insuavis_AXX_A__.RAST.CDS.2763, 1003200.3.828.peg, 1003200.3.464_3.peg, 1003200.3.1661_3.peg